# Vesicle trafficking > post-Golgi trafficking > clathrin coated vesicle (CCV) machinery > TPLATE cargo co-adaptor complex > component TASH3

Organism: Oryza sativa Kitaake
Source: MapMan bin assignment (PLAZA 5.0)

Genes assigned to this bin (1):
- OsKitaake03g121900

Identifier: 22.3.1.7.5
Parent bin: Vesicle trafficking > post-Golgi trafficking > clathrin coated vesicle (CCV) machinery > TPLATE cargo co-adaptor complex
